Organism: Oceanobacillus iheyensis HTE831, genome GCF_000011245.1 (Bacilli); 5 of 5 orthologous groups of one pathway present.

- GcvP1, Glycine cleavage system protein P (pyridoxal-binding), N-terminal domain (COG0403; EC 1.4.4.2): OB_RS09785 (WP_011066300.1, 449 aa)
  N(6)-[(R)-lipoyl]-L-lysyl-[glycine-cleavage complex H protein] + glycine + H(+) = N(6)-[(R)-S(8)-aminomethyldihydrolipoyl]-L-lysyl-[glycine-cleavage complex H protein] + CO2
- GcvP2, Glycine cleavage system protein P (pyridoxal-binding), C-terminal domain (COG1003; EC 1.4.4.2): OB_RS09780 (WP_011066299.1, 485 aa)
  N(6)-[(R)-lipoyl]-L-lysyl-[glycine-cleavage complex H protein] + glycine + H(+) = N(6)-[(R)-S(8)-aminomethyldihydrolipoyl]-L-lysyl-[glycine-cleavage complex H protein] + CO2
- GcvT, Glycine cleavage system protein T (aminomethyltransferase) (COG0404; EC 2.1.2.10): OB_RS09790 (WP_173338115.1, 371 aa)
  N(6)-[(R)-S(8)-aminomethyldihydrolipoyl]-L-lysyl-[protein] + (6S)-5,6,7,8-tetrahydrofolate = N(6)-[(R)-dihydrolipoyl]-L-lysyl-[protein] + (6R)-5,10-methylene-5,6,7,8-tetrahydrofolate + NH4(+)
- GcvH, Glycine cleavage system protein H (lipoate-binding) (COG0509): OB_RS12275 (WP_011066779.1, 126 aa)
- Lpd, Dihydrolipoyl dehydrogenase (COG1249; EC 1.8.1.4): OB_RS07370 (WP_011065821.1, 468 aa), OB_RS09600 (WP_011066263.1, 473 aa)
  N(6)-[(R)-dihydrolipoyl]-L-lysyl-[protein] + NAD(+) = N(6)-[(R)-lipoyl]-L-lysyl-[protein] + NADH + H(+)

Pathway or system: Glycine cleavage.
